AGORA2 Enterococcus faecalis ERR2230123: Cell wall biosynthesis
Organism: Enterococcus faecalis ERR2230123
57 reactions and 28 genes.

reaction | equation | compartment | EC | gene rule | PMID
CDP-glycerol polyglycerophosphate glycerophosphotransferase | N-Acetyl-beta-D-mannosaminyl-1,4-N-acetyl-D- glucosaminyldiphosphoundecaprenol + 45 CDPglycerol <=> 45 CMP + 45 H+ + Prenol-45n teichoic acid | cytosol | - | unknown gene and ERR2230123.contigs.RAST.CDS.943 | -
D-alanine-polyphosphoribitol ligase | 45 D-alanine + 45 ATP + Prenol-45n teichoic acid => 45 AMP + 45 H2O + 45 Diphosphate + Prenol-45n teichoic acid-alanine substituted | cytosol | - | ERR2230123.contigs.RAST.CDS.1124 and ERR2230123.contigs.RAST.CDS.1121 and ERR2230123.contigs.RAST.CDS.1122 and ERR2230123.contigs.RAST.CDS.1123 | -
Teichoic acid D-alanine substituted export | Peptidoglycan polymer (n-1 subunits) + Prenol-45n teichoic acid-alanine substituted <=> glycerol teichoic acid (n=45), linked, D-ala substituted + Undecaprenyl phosphate | cytosol | - | ERR2230123.contigs.RAST.CDS.908 and ERR2230123.contigs.RAST.CDS.909 | -
UDP-N-acetylglucosamine:undecaprenylphosphate N-acetylglucosamine -1-phosphate transferase | UDP-N-acetyl-alpha-D-glucosamine(2-) + Undecaprenyl phosphate => UMP + Undecaprenyl diphospho N-acetyl-glucosamine | cytosol | 2.7.8.33 | ERR2230123.contigs.RAST.CDS.897 | -
Minor teichoic acid synthesis (n=30) | H2O + 30 UDP-N-acetyl-D-galactosamine(2-) + 30 UDPglucose <=> minor teichoic acid (acetylgalactosamine glucose phosphate, n=30) + 30 UDP + 30 UMP | cytosol | - | - | -
phospho-N-acetylmuramoyl-pentapeptide-transferase (gamma-glutamate) | UDP-N-acetylmuramoyl-L-alanyl-gamma-D-glutamyl-L-lysyl-D-alanyl-D-alanine + Undecaprenyl phosphate => Undecaprenyl-diphospho-N-acetylmuramoyl-L-alanyl-gamma-D-glutamyl-L-lysyl-D-alanyl-D-alanine + UMP | cytosol | 2.7.8.13 | ERR2230123.contigs.RAST.CDS.2398 | -
UDP-N-acetylglucosamine-N-acetylmuramyl-(pentapeptide)pyrophosphoryl-undecaprenol N-acetylglucosamine transferase | Undecaprenyl-diphospho-N-acetylmuramoyl-L-alanyl-gamma-D-glutamyl-L-lysyl-D-alanyl-D-alanine + UDP-N-acetyl-alpha-D-glucosamine(2-) => H+ + Undecaprenyl-diphospho-N-acetylmuramoyl-(N-acetylglucosamine)-L-alanyl-gamma-D-glutamyl-L-lysyl-D-alanyl-D-alanine + UDP | cytosol | 2.4.1.227 | ERR2230123.contigs.RAST.CDS.2400 | -
glutamine synthetase (uaaGgla) | ATP + Ammonium + Undecaprenyl-diphospho-N-acetylmuramoyl-(N-acetylglucosamine)-L-alanyl-gamma-D-glutamyl-L-lysyl-D-alanyl-D-alanine => ADP + H+ + phosphate + Undecaprenyl-diphospho-N-acetylmuramoyl-(N-acetylglucosamine)-L-alanyl-D-isoglutaminyl-L-lysyl-D-alanyl-D-alanine | cytosol | 6.3.1.2 | ERR2230123.contigs.RAST.CDS.956 | -
phospho-N-acetylmuramoyl-pentapeptide-transferase (meso-2,6-diaminopimelate) | Undecaprenyl phosphate + UDP-N-acetylmuramoyl-L-alanyl-D-glutamyl-meso-2,6-diaminopimeloyl-D-alanyl-D-alanine => Undecaprenyl-diphospho-N-acetylmuramoyl-L-alanyl-D-glutamyl-meso-2,6-diaminopimeloyl-D-alanyl-D-alanine + UMP | cytosol | 2.7.8.13 | ERR2230123.contigs.RAST.CDS.2398 | -
UDP-N-acetylglucosamine-N-acetylmuramyl-(pentapeptide)pyrophosphoryl-undecaprenol N-acetylglucosamine transferase | UDP-N-acetyl-alpha-D-glucosamine(2-) + Undecaprenyl-diphospho-N-acetylmuramoyl-L-alanyl-D-glutamyl-meso-2,6-diaminopimeloyl-D-alanyl-D-alanine => H+ + Undecaprenyl-diphospho-N-acetylmuramoyl-(N-acetylglucosamine)-L-ala-D-glu-meso-2,6-diaminopimeloyl-D-ala-D-ala + UDP | cytosol | 2.4.1.227 | ERR2230123.contigs.RAST.CDS.2400 | -
glutamine synthetase (uaagmda) | ATP + Ammonium + Undecaprenyl-diphospho-N-acetylmuramoyl-(N-acetylglucosamine)-L-ala-D-glu-meso-2,6-diaminopimeloyl-D-ala-D-ala => ADP + H+ + phosphate + Undecaprenyl-diphospho-N-acetylmuramoyl-(N-acetylglucosamine)-L-alanyl-D-glutaminyl-meso-2,6-diaminopimeloyl-D-alanyl-D-alanine | cytosol | 6.3.1.2 | ERR2230123.contigs.RAST.CDS.956 | -
Peptidoglycan subunit synthesis | Peptidoglycan polymer (n-1 subunits) + H+ + Undecaprenyl-diphospho-N-acetylmuramoyl-(N-acetylglucosamine)-L-ala-D-glu-meso-2,6-diaminopimeloyl-D-ala-D-ala => Peptidoglycan polymer (n subunits) + CO2 + Undecaprenyl diphosphate | cytosol | - | ERR2230123.contigs.RAST.CDS.1905 or ERR2230123.contigs.RAST.CDS.1733 or ERR2230123.contigs.RAST.CDS.2065 | -
undecaprenyl-diphosphatase | H2O + Undecaprenyl diphosphate => H+ + phosphate + Undecaprenyl phosphate | cytosol | 3.6.1.27 | ERR2230123.contigs.RAST.CDS.2617 | -
Teichoic acid glucose substituted export | Peptidoglycan polymer (n-1 subunits) + Prenol-45n teichoic acid-glucose substituted <=> glycerol teichoic acid (n=45), linked, glucose substituted + Undecaprenyl phosphate | cytosol | - | ERR2230123.contigs.RAST.CDS.909 and ERR2230123.contigs.RAST.CDS.908 | -
Teichoic acid unsubstituted export | Peptidoglycan polymer (n-1 subunits) + Prenol-45n teichoic acid <=> glycerol teichoic acid (n=45), linked, unsubstituted + Undecaprenyl phosphate | cytosol | - | ERR2230123.contigs.RAST.CDS.909 and ERR2230123.contigs.RAST.CDS.908 | -
Polyglycerol-phosphate alpha-glucosyltransferase | Prenol-45n teichoic acid + 45 UDPglucose <=> 45 H+ + Prenol-45n teichoic acid-glucose substituted + 45 UDP | cytosol | - | - | -
Ethanolamine ammonia-lyase | Ethanolamine => Acetaldehyde + Ammonium | cytosol | 4.3.1.7 | ERR2230123.contigs.RAST.CDS.2169 or ERR2230123.contigs.RAST.CDS.2170 | -
glucosamine-1-phosphate N-acetyltransferase | Acetyl-CoA + D-Glucosamine 1-phosphate => N-Acetyl-D-glucosamine 1-phosphate + CoA + H+ | cytosol | 2.3.1.157 | ERR2230123.contigs.RAST.CDS.1625 and ERR2230123.contigs.RAST.CDS.1625 | -
glutamine synthetase (uaaAgld) | ATP + Ammonium + Undecaprenyl-diphospho-N-acetylmuramoyl-(N-acetylglucosamine)-L-alanyl-D-glutamyl-L-lysyl-D-alanyl-D-alanine => ADP + H+ + phosphate + Undecaprenyl-diphospho-N-acetylmuramoyl-(N-acetylglucosamine)-L-alanyl-D-glutaminyl-L-lysyl-D-alanyl-D-alanine | cytosol | 6.3.1.2 | ERR2230123.contigs.RAST.CDS.956 | -
Hexadecanoyl(palmitoyl)-glycerol-3-phosphate O-acyltransferase | Glycerol 3-phosphate + fa6coa,Iso-C16:0 CoA Isohexadecanoyl-CoA <=> 1-hexadecanoyl-sn-glycerol 3-phosphate + CoA | cytosol | - | ERR2230123.contigs.RAST.CDS.155 and ERR2230123.contigs.RAST.CDS.2158 | -
phosphoglucosamine mutase | D-Glucosamine 1-phosphate <=> D-Glucosamine 6-phosphate | cytosol | 5.4.2.10 | ERR2230123.contigs.RAST.CDS.1730 or ERR2230123.contigs.RAST.CDS.2603 or ERR2230123.contigs.RAST.CDS.961 | -
Stearoyl-glycerol-3-phosphate O-acyltransferase | Glycerol 3-phosphate + Stearoyl-CoA (n-C18:0CoA) => 1-octadecanoyl-sn-glycerol 3-phosphate + CoA | cytosol | - | ERR2230123.contigs.RAST.CDS.155 and ERR2230123.contigs.RAST.CDS.2158 | -
Tetradecanoyl-CoA(myristoyl)-glycerol-3-phosphate O-acyltransferase | Glycerol 3-phosphate + Tetradecanoyl-CoA (n-C14:0CoA) <=> 1-tetradecanoyl-sn-glycerol 3-phosphate + CoA | cytosol | - | ERR2230123.contigs.RAST.CDS.2158 and ERR2230123.contigs.RAST.CDS.155 | -
DTDP-4-Dehydrorhamnose 3, 5-Epimerase | dTDP-4-dehydro-6-deoxy-alpha-D-glucose(2-) => dTDP-4-dehydro-6-deoxy-L-mannose(2-) | cytosol | 5.1.3.13 | ERR2230123.contigs.RAST.CDS.902 | -
myristoyl-lipoteichoic acid synthesis (n=24), linked, unsubstituted | 24 CDPglycerol + Diglucosyl-1,2 dimyristoylglycerol <=> 24 CMP + 24 H+ + Myristoyllipoteichoic acid (n=24), linked, unsubstituted | cytosol | 2.7.8.12 | ERR2230123.contigs.RAST.CDS.943 | -
Myristoyl-lipoteichoic acid synthesis n=24 unlinked D-alanine substituted | 24 D-alanine + 24 ATP + Myristoyllipoteichoic acid (n=24), linked, unsubstituted => 24 AMP + 24 H2O + Myristoyllipoteichoic acid (n=24), linked, D-alanine substituted + 24 Diphosphate | cytosol | - | ERR2230123.contigs.RAST.CDS.1124 | -
myristoyl-lipoteichoic acid synthesis (n=24), linked, N-acetylglucosamine substituted | Myristoyllipoteichoic acid (n=24), linked, unsubstituted + 24 UDP-N-acetyl-alpha-D-glucosamine(2-) <=> 24 H+ + Myristoyllipoteichoic acid (n=24), linked, N-acetyl-D-glucosamine + 24 UDP | cytosol | 2.7.8.- | ERR2230123.contigs.RAST.CDS.897 | -
palmitoyl-lipoteichoic acid synthesis (n=24), linked, unsubstituted | 24 CDPglycerol + Diglucosyl-1,2 dipalmitoylglycerol <=> 24 CMP + 24 H+ + Palmitoyllipoteichoic acid (n=24), linked, unsubstituted | cytosol | 2.7.8.12 | ERR2230123.contigs.RAST.CDS.943 | -
Palmitoyl-lipoteichoic acid synthesis n=24 unlinked D-alanine substituted | 24 D-alanine + 24 ATP + Palmitoyllipoteichoic acid (n=24), linked, unsubstituted => 24 AMP + 24 H2O + Palmitoyllipoteichoic acid (n=24), linked, D-alanine substituted + 24 Diphosphate | cytosol | - | ERR2230123.contigs.RAST.CDS.1124 | -
palmitoyl-lipoteichoic acid synthesis (n=24), linked, N-acetylglucosamine substituted | Palmitoyllipoteichoic acid (n=24), linked, unsubstituted + 24 UDP-N-acetyl-alpha-D-glucosamine(2-) <=> 24 H+ + Palmitoyllipoteichoic acid (n=24), linked, N-acetyl-D-glucosamine + 24 UDP | cytosol | 2.7.8.- | ERR2230123.contigs.RAST.CDS.897 | -
stearoyl-lipoteichoic acid synthesis (n=24), linked, unsubstituted | 24 CDPglycerol + Diglucosyl-1,2 distearoylglycerol <=> 24 CMP + 24 H+ + Stearoyllipoteichoic acid (n=24), linked, unsubstituted | cytosol | 2.7.8.12 | ERR2230123.contigs.RAST.CDS.943 | -
Stearoyl-lipoteichoic acid synthesis n=24 unlinked D-alanine substituted | 24 D-alanine + 24 ATP + Stearoyllipoteichoic acid (n=24), linked, unsubstituted => 24 AMP + 24 H2O + 24 Diphosphate + Stearoyllipoteichoic acid (n=24), linked, D-alanine substituted | cytosol | - | ERR2230123.contigs.RAST.CDS.1124 | -
stearoyl-lipoteichoic acid synthesis (n=24), linked, N-acetylglucosamine substituted | Stearoyllipoteichoic acid (n=24), linked, unsubstituted + 24 UDP-N-acetyl-alpha-D-glucosamine(2-) <=> 24 H+ + Stearoyllipoteichoic acid (n=24), linked, N-acetyl-D-glucosamine + 24 UDP | cytosol | 2.7.8.- | ERR2230123.contigs.RAST.CDS.897 | -
anteisopentadecanoyl-lipoteichoic acid synthesis (n=24), linked, unsubstituted | 24 CDPglycerol + Diglucosyl-1,2 dianteisopentadecanoylglycerol <=> Anteisopentadecanoyllipoteichoic acid (n=24), linked, unsubstituted + 24 CMP + 24 H+ | cytosol | 2.7.8.12 | ERR2230123.contigs.RAST.CDS.943 | -
Anteisopentadecanoyl-lipoteichoic acid synthesis n=24 unlinked D-alanine substituted | Anteisopentadecanoyllipoteichoic acid (n=24), linked, unsubstituted + 24 D-alanine + 24 ATP => Anteisopentadecanoyllipoteichoic acid (n=24), linked, D-alanine substituted + 24 AMP + 24 H2O + 24 Diphosphate | cytosol | - | ERR2230123.contigs.RAST.CDS.1124 | -
anteisopentadecanoyl-lipoteichoic acid synthesis (n=24), linked, N-acetylglucosamine substituted | Anteisopentadecanoyllipoteichoic acid (n=24), linked, unsubstituted + 24 UDP-N-acetyl-alpha-D-glucosamine(2-) <=> Anteisopentadecanoyllipoteichoic acid (n=24), linked, N-acetyl-D-glucosamine + 24 H+ + 24 UDP | cytosol | 2.7.8.- | ERR2230123.contigs.RAST.CDS.897 | -
anteisoheptadecanoyl-lipoteichoic acid synthesis (n=24), linked, unsubstituted | 24 CDPglycerol + Diglucosyl-1,2 dianteisoheptadecanoylglycerol <=> Anteisoheptadecanoyllipoteichoic acid (n=24), linked, unsubstituted + 24 CMP + 24 H+ | cytosol | 2.7.8.12 | ERR2230123.contigs.RAST.CDS.943 | -
Anteisoheptadecanoyl-lipoteichoic acid synthesis n=24 unlinked D-alanine substituted | Anteisoheptadecanoyllipoteichoic acid (n=24), linked, unsubstituted + 24 D-alanine + 24 ATP => Anteisoheptadecanoyllipoteichoic acid (n=24), linked, D-alanine substituted + 24 AMP + 24 H2O + 24 Diphosphate | cytosol | - | ERR2230123.contigs.RAST.CDS.1124 | -
anteisoheptadecanoyl-lipoteichoic acid synthesis (n=24), linked, N-acetylglucosamine substituted | Anteisoheptadecanoyllipoteichoic acid (n=24), linked, unsubstituted + 24 UDP-N-acetyl-alpha-D-glucosamine(2-) <=> Anteisoheptadecanoyllipoteichoic acid (n=24), linked, N-acetyl-D-glucosamine + 24 H+ + 24 UDP | cytosol | 2.7.8.- | ERR2230123.contigs.RAST.CDS.897 | -
isotetradecanoyl-lipoteichoic acid synthesis (n=24), linked, unsubstituted | 24 CDPglycerol + Diglucosyl-1,2 diisotetradecanoylglycerol <=> 24 CMP + 24 H+ + Isotetradecanoyllipoteichoic acid (n=24), linked, unsubstituted | cytosol | 2.7.8.12 | ERR2230123.contigs.RAST.CDS.943 | -
Isotetradecanoyl-lipoteichoic acid synthesis n=24 unlinked D-alanine substituted | 24 D-alanine + 24 ATP + Isotetradecanoyllipoteichoic acid (n=24), linked, unsubstituted => 24 AMP + 24 H2O + Isotetradecanoyllipoteichoic acid (n=24), linked, D-alanine substituted + 24 Diphosphate | cytosol | - | ERR2230123.contigs.RAST.CDS.1124 | -
isotetradecanoyl-lipoteichoic acid synthesis (n=24), linked, N-acetylglucosamine substituted | Isotetradecanoyllipoteichoic acid (n=24), linked, unsubstituted + 24 UDP-N-acetyl-alpha-D-glucosamine(2-) <=> 24 H+ + Isotetradecanoyllipoteichoic acid (n=24), linked, N-acetyl-D-glucosamine + 24 UDP | cytosol | 2.7.8.- | ERR2230123.contigs.RAST.CDS.897 | -
isopentadecanoyl-lipoteichoic acid synthesis (n=24), linked, unsubstituted | 24 CDPglycerol + Diglucosyl-1,2 diisopentadecanoylglycerol <=> 24 CMP + 24 H+ + Isopentadecanoyllipoteichoic acid (n=24), linked, unsubstituted | cytosol | 2.7.8.12 | ERR2230123.contigs.RAST.CDS.943 | -
Isopentadecanoyl-lipoteichoic acid synthesis n=24 unlinked D-alanine substituted | 24 D-alanine + 24 ATP + Isopentadecanoyllipoteichoic acid (n=24), linked, unsubstituted => 24 AMP + 24 H2O + Isopentadecanoyllipoteichoic acid (n=24), linked, D-alanine substituted + 24 Diphosphate | cytosol | - | ERR2230123.contigs.RAST.CDS.1124 | -
isopentadecanoyl-lipoteichoic acid synthesis (n=24), linked, N-acetylglucosamine substituted | Isopentadecanoyllipoteichoic acid (n=24), linked, unsubstituted + 24 UDP-N-acetyl-alpha-D-glucosamine(2-) <=> 24 H+ + Isopentadecanoyllipoteichoic acid (n=24), linked, N-acetyl-D-glucosamine + 24 UDP | cytosol | 2.7.8.- | ERR2230123.contigs.RAST.CDS.897 | -
isohexadecanoyl-lipoteichoic acid synthesis (n=24), linked, unsubstituted | 24 CDPglycerol + Diglucosyl-1,2 diisohexadecanoylglycerol <=> 24 CMP + 24 H+ + Isohexadecanoyllipoteichoic acid (n=24), linked, unsubstituted | cytosol | 2.7.8.12 | ERR2230123.contigs.RAST.CDS.943 | -
Isohexadecanoyl-lipoteichoic acid synthesis n=24 unlinked D-alanine substituted | 24 D-alanine + 24 ATP + Isohexadecanoyllipoteichoic acid (n=24), linked, unsubstituted => 24 AMP + 24 H2O + Isohexadecanoyllipoteichoic acid (n=24), linked, D-alanine substituted + 24 Diphosphate | cytosol | - | ERR2230123.contigs.RAST.CDS.1124 | -
isohexadecanoyl-lipoteichoic acid synthesis (n=24), linked, N-acetylglucosamine substituted | Isohexadecanoyllipoteichoic acid (n=24), linked, unsubstituted + 24 UDP-N-acetyl-alpha-D-glucosamine(2-) <=> 24 H+ + Isohexadecanoyllipoteichoic acid (n=24), linked, N-acetyl-D-glucosamine + 24 UDP | cytosol | 2.7.8.- | ERR2230123.contigs.RAST.CDS.897 | -
isoheptadecanoyl-lipoteichoic acid synthesis (n=24), linked, unsubstituted | 24 CDPglycerol + Diglucosyl-1,2 diisoheptadecanoylglycerol <=> 24 CMP + 24 H+ + Isoheptadecanoyllipoteichoic acid (n=24), linked, unsubstituted | cytosol | 2.7.8.12 | ERR2230123.contigs.RAST.CDS.943 | -
Isoheptadecanoyl-lipoteichoic acid synthesis n=24 unlinked D-alanine substituted | 24 D-alanine + 24 ATP + Isoheptadecanoyllipoteichoic acid (n=24), linked, unsubstituted => 24 AMP + 24 H2O + Isoheptadecanoyllipoteichoic acid (n=24), linked, D-alanine substituted + 24 Diphosphate | cytosol | - | ERR2230123.contigs.RAST.CDS.1124 | -
isoheptadecanoyl-lipoteichoic acid synthesis (n=24), linked, N-acetylglucosamine substituted | Isoheptadecanoyllipoteichoic acid (n=24), linked, unsubstituted + 24 UDP-N-acetyl-alpha-D-glucosamine(2-) <=> 24 H+ + Isoheptadecanoyllipoteichoic acid (n=24), linked, N-acetyl-D-glucosamine + 24 UDP | cytosol | 2.7.8.- | ERR2230123.contigs.RAST.CDS.897 | -
UDP-N-acetylenolpyruvoylglucosamine reductase | H+ + NADPH + UDP-N-acetyl-3-O-(1-carboxyvinyl)-D-glucosamine => NADP+ + UDP-N-acetylmuramate | cytosol | 1.1.1.158 | ERR2230123.contigs.RAST.CDS.1136 | -
UDP-N-acetylmuramoyl-L-alanine synthetase | L-alanine + ATP + UDP-N-acetylmuramate => ADP + H+ + phosphate + UDP-N-acetylmuramoyl-L-alanine | cytosol | 6.3.2.8 | ERR2230123.contigs.RAST.CDS.760 | -
UDP-N-acetylmuramoyl-L-alanyl-D-glutamate synthetase | ATP + D-Glutamate + UDP-N-acetylmuramoyl-L-alanine => ADP + H+ + phosphate + UDP-N-acetylmuramoyl-L-alanyl-D-glutamate | cytosol | 6.3.2.9 | ERR2230123.contigs.RAST.CDS.2399 | -
UDP-N-acetylmuramoyl-L-alanyl-D-glutamyl-meso-2,6-diaminopimelate synthetase | meso-2,6-Diaminoheptanedioate + ATP + UDP-N-acetylmuramoyl-L-alanyl-D-glutamate => ADP + H+ + phosphate + UDP-N-acetylmuramoyl-L-alanyl-D-gamma-glutamyl-meso-2,6-diaminopimelate | cytosol | 6.3.2.13 | - | -
UDP-N-acetylmuramoyl-L-alanyl-D-glutamyl-meso-2,6-diaminopimeloyl-D-alanyl-D-alanine synthetase | D-Alanyl-D-alanine + ATP + UDP-N-acetylmuramoyl-L-alanyl-D-gamma-glutamyl-meso-2,6-diaminopimelate => ADP + H+ + phosphate + UDP-N-acetylmuramoyl-L-alanyl-D-glutamyl-meso-2,6-diaminopimeloyl-D-alanyl-D-alanine | cytosol | 6.3.2.15 | - | -
Undecaprenyl diphosphate synthase | Farnesyl diphosphate + 8 Isopentenyl diphosphate => 8 Diphosphate + Undecaprenyl diphosphate | cytosol | 2.5.1.31 | ERR2230123.contigs.RAST.CDS.2662 | -

Genes: ERR2230123.contigs.RAST.CDS.897, ERR2230123.contigs.RAST.CDS.1124, ERR2230123.contigs.RAST.CDS.1121, ERR2230123.contigs.RAST.CDS.1122, ERR2230123.contigs.RAST.CDS.1123, ERR2230123.contigs.RAST.CDS.943, ERR2230123.contigs.RAST.CDS.2169, ERR2230123.contigs.RAST.CDS.2170, ERR2230123.contigs.RAST.CDS.1625, ERR2230123.contigs.RAST.CDS.956, ERR2230123.contigs.RAST.CDS.155, ERR2230123.contigs.RAST.CDS.2158, ERR2230123.contigs.RAST.CDS.2398, ERR2230123.contigs.RAST.CDS.1905, ERR2230123.contigs.RAST.CDS.1733, ERR2230123.contigs.RAST.CDS.2065, ERR2230123.contigs.RAST.CDS.1730, ERR2230123.contigs.RAST.CDS.2603, ERR2230123.contigs.RAST.CDS.961, ERR2230123.contigs.RAST.CDS.902, ERR2230123.contigs.RAST.CDS.908, ERR2230123.contigs.RAST.CDS.909, ERR2230123.contigs.RAST.CDS.2400, ERR2230123.contigs.RAST.CDS.2399, ERR2230123.contigs.RAST.CDS.760, ERR2230123.contigs.RAST.CDS.1136, ERR2230123.contigs.RAST.CDS.2617, ERR2230123.contigs.RAST.CDS.2662